A KEGG organism pathway
Organism: Leptospira biflexa serovar Patoc Patoc 1 (Paris) (Prokaryotes > Bacteria > Spirochaetota > Leptospira)
Projected from a reference pathway through KEGG orthologs, so not all of it need apply to this organism.

Genes
hfq (LEPBI_I0479): RNA-binding protein Hfq [K03666]
trpE (LEPBI_I0028): Anthranilate synthase component I [K01657; EC 4.1.3.27]
trpG2 (LEPBI_I0058): Anthranilate synthase component II [K01658; EC 4.1.3.27]
trpG1 (LEPBI_I0029): Anthranilate synthase component II [K01658; EC 4.1.3.27]
aroH (LEPBI_I0272): Phospho-2-dehydro-3-deoxyheptonate aldolase, Trp-sensitive [K01626; EC 2.5.1.54]
LEPBI_I2653: Putative spermidine/putrescine-binding periplasmic protein PotF/PotD; putative signal peptide [K02055]
ABC-type transport system (LEPBI_I2650): putative membrane protein [K02053]
ABC-type transport system (LEPBI_I2651): putative membrane protein [K02054]
LEPBI_I2652: Putative putrescine transport ATP-binding protein PotG [K02052]
Putative metallo-hydrolase (LEPBI_I1091): putative signal peptide [K13075; EC 3.1.1.81]
LEPBI_I1640: Putative long-chain-fatty-acid CoA ligase [K01897; EC 6.2.1.3]
LEPBI_I0107: Long-chain-fatty-acid--CoA ligase [K01897; EC 6.2.1.3]
fadD3 (LEPBI_I0337): Long-chain-fatty-acid--CoA ligase [K01897; EC 6.2.1.3]
LEPBI_I1879: Long-chain acyl-CoA synthetase, AMP-forming [K01897; EC 6.2.1.3]
fadD2 (LEPBI_I1111): Long-chain acyl-CoA synthetase, AMP-forming (Acyl-CoA synthetase) [K01897; EC 6.2.1.3]
fadD1 (LEPBI_I2934): Long-chain acyl-CoA synthetase (AMP-forming) [K01897; EC 6.2.1.3]
LEPBI_I0825: Putative cAMP-dependent protein kinase [K10914]
LEPBI_I1149: Putative cAMP-dependent protein kinase [K10914]
LEPBI_I1437: Putative cAMP-binding protein [K10914]
LEPBI_I1438: Putative cAMP-binding protein [K10914]
LEPBI_I0624: Putative cyclic-nucleotide binding protein [K10914]
LEPBI_I0625: Putative cyclic nucleotide-binding protein [K10914]
LEPBI_I2338: Putative cAMP-binding protein [K10914]
LEPBI_I2466: Putative cAMP-binding protein [K10914]
LEPBI_II0030: Putative cyclic nucleotide binding protein [K10914]
ribD (LEPBI_I1403): Riboflavin biosynthesis protein RibD [K11752; EC 3.5.4.26, 1.1.1.193]
LEPBI_I3390: Putative ABC-type transport sytem, outer membrane protein [K18139]
LEPBI_I0848: ABC-type transport system, periplasmic component [K02035]
LEPBI_I2837: ABC-type transport system, binding-protein-dependent transport system, inner membrane component [K02033]
LEPBI_I2836: ABC-type transport system, binding-protein-dependent transport system, inner membrane component [K02034]
dppD (LEPBI_I0328): ABC-type transport system, Phosphate-transporting ATPase [K02031]
LEPBI_I1622: ABC-type transport system, ATP binding protein, putative dipeptide/oligopeptide/nickel transport system [K02031]
oxaA (LEPBI_I0292): Inner membrane protein OxaA; putative membrane protein [K03217]
secE (LEPBI_I1978): Preprotein translocase SecE subunit [K03073]
secG (LEPBI_I2083): Protein-export membrane protein SecG (Preprotein translocase band 1 subunit; P12); putative signal peptide [K03075]
secY (LEPBI_I1945): Preprotein translocase SecY subunit; putative membrane protein [K03076]
yajC (LEPBI_I1399): Preprotein translocase, YajC subunit [K03210]
secA (LEPBI_I2859): Preprotein translocase SecA subunit [K03070; EC 7.4.2.8]
LEPBI_I2118: Putative two-component response regulator [K02490]

Name of this pathway: Quorum sensing - Leptospira biflexa serovar Patoc Patoc 1 (Paris)
KEGG pathway lbi02024
Class: Cellular Processes > Cellular community - prokaryotes
